Biotin metabolism in Pseudoflavonifractor sp. An184 (metagenomic species pangenome msp_0545)
Subsystem of Gut microbiome atlas model msp_0545, a genome-scale metabolic model of Pseudoflavonifractor sp. An184 (metagenomic species pangenome msp_0545). It holds 3 reactions.
The model file names no subsystems; reactions are grouped by the subsystem or pathway that their identifiers have in BiGG, VMH, KEGG or MetaCyc, so a group may be only a fragment of its pathway.

1. Biotin:CoA ligase (AMP-forming) (rxn00792), EC 6.2.1.11, 6.3.4.9, 6.3.4.10, 6.3.4.11, 6.3.4.15
   PPi + Biotinyl-5-AMP → ATP + H+ + BIOT  (cytosol)

2. S-Adenosyl-L-methionine:8-amino-7-oxononanoate aminotransferase (rxn02312), EC 2.6.1.62
   7-8-Diaminononanoate + S-Adenosyl-4-methylthio-2-oxobutanoate → S-Adenosyl-L-methionine + 8-Amino-7-oxononanoate  (cytosol)

3. Biotinyl-5'-AMP:apo-[carboxylase] ligase (AMP-forming) (rxn06864), EC 6.3.4.9, 6.3.4.10, 6.3.4.11, 6.3.4.15
   Biotinyl-5-AMP + Apo-[carboxylase] → AMP + Holo-[carboxylase]  (cytosol)